Organism: Lonicera japonica
Source: MapMan bin assignment (PLAZA 5.0)

Genes assigned to this bin (1):
- Lju124A41G42

MapMan bin: RNA processing > RNA modification > thiolation > CTU1-URM1 pathway > CTU1-CTU2 tRNA thiouridylase complex > component CTU2
Identifier: 16.5.5.1.4.2
Parent bin: RNA processing > RNA modification > thiolation > CTU1-URM1 pathway > CTU1-CTU2 tRNA thiouridylase complex
